Gut microbiome atlas model msp_0641: Sphingolipid metabolism
Organism: unclassified Ruminococcaceae (metagenomic species pangenome msp_0641)
5 reactions.
The model file names no subsystems; reactions are grouped by the subsystem or pathway that their identifiers have in BiGG, VMH, KEGG or MetaCyc, so a group may be only a fragment of its pathway.

reaction | equation | compartment | EC | gene rule | PMID
Sphinganine:NADP+ 3-oxidoreductase | NADPH + H+ + 3-Dehydrosphinganine → NADP + Sphinganine | cytosol | 1.1.1.102 | - | -
beta-D-Galactosyl-1,4-beta-D-glucosylceramide galactohydrolase | H2O + LacCer → beta D-Galactose + Glucocerebroside | cytosol | 3.2.1.23 | - | -
D-Glucosyl-N-acylsphingosine glucohydrolase | H2O + Glucocerebroside → D-Glucose + Ceramide | cytosol | 3.2.1.45 | - | -
beta-D-Galactosyl-1,4-beta-D-glucosylceramide galactohydrolase | H2O + LacCer → Galactose + Glucocerebroside | cytosol | 3.2.1.23 | - | -
Digalactosylceramide galactohydrolase | H2O + Digalactosylceramide → Galactose + Cerebroside | cytosol | 3.2.1.22 | - | -